EMBL GEMs Kordia algicida OT 1: Lysine metabolism
Organism: Kordia algicida OT 1
16 reactions and 9 genes.
The model file names no subsystems; reactions are grouped by the subsystem or pathway that their identifiers have in BiGG, VMH, KEGG or MetaCyc, so a group may be only a fragment of its pathway.

reaction | equation | compartment | EC | gene rule | PMID
LYSMO: Lysine oxygenase | L-Lysine + O2 => CO2 + H+ + H2O + 5-Aminopentanamide | cytosol | 1.13.12.2 | WP_007093716.1 | -
APENTAMAH | H2O + 5-Aminopentanamide => 5-Aminopentanoate + Ammonia | cytosol | 3.5.1.30 | WP_007095331.1 | -
APTNAT: 5-aminopentanoate:2-oxoglutarate aminotransferase | 2-Oxoglutarate + 5-Aminopentanoate <=> L-Glutamate + 5-Oxopentanoate | cytosol | 2.6.1.48 | - | -
AATA: 2 aminoadipate transaminase | L-Glutamate + 2 Oxoadipate <=> 2-Oxoglutarate + L 2 Aminoadipate | cytosol | 2.6.1.39 | - | -
DLYSOXGAT: D Lysine2 oxoglutarate aminotransferase | 2-Oxoglutarate + D-Lysine <=> D-Glutamate + 6-Amino-2-oxohexanoate | cytosol | - | - | -
AOXHEXCYCL: PPD2CSPp spontaneous cyclization reaction | 6-Amino-2-oxohexanoate <=> H2O + Delta1-Piperideine-2-carboxylate | cytosol | - | - | -
1PPDCRc: L PipecolateNADP 2 oxidoreductase | H+ + NADPH + Delta1-Piperideine-2-carboxylate => NADP+ + L-Pipecolate | cytosol | 1.5.1.21 | - | -
LPCOXc: L Pipecolateoxygen 1 6 oxidoreductase | O2 + L-Pipecolate => H+ + Hydrogen peroxide + 2,3,4,5-Tetrahydropyridine-2-carboxylate | cytosol | 1.5.3.7 | - | -
AADSACYCL: AAPSAS | H+ + H2O + 2,3,4,5-Tetrahydropyridine-2-carboxylate <=> L 2 Aminoadipate 6 semialdehyde | cytosol | 1.2.1.31, 1.4.1.18 | - | -
AASAD3: L-aminoadipate-semialdehyde dehydrogenase (NADH) | H2O + NAD+ + L 2 Aminoadipate 6 semialdehyde => 2 H+ + NADH + L 2 Aminoadipate | cytosol | 1.2.1.31 | WP_007095980.1 | -
OXPTNDH: Glutarate-semialdehyde:NAD+ oxidoreductase | H2O + NAD+ + 5-Oxopentanoate => 2 H+ + NADH + Glutarate | cytosol | 1.2.1.20 | WP_007093847.1 or WP_007094903.1 | -
GLCOAS: Glutaryl-CoA synthetase | ATP + CoA + Glutarate => ADP + Phosphate + Glutaryl-CoA | cytosol | 6.2.1.6 | WP_007093667.1 | -
GLUTCOADHc: Glutaryl-CoA dehydrogenase (citosol) | FAD + H+ + Glutaryl-CoA => Crotonoyl-CoA + CO2 + FADH2 | cytosol | 1.3.99.7 | WP_007095203.1 | -
LYSRC: Lysine racemase | L-Lysine <=> D-Lysine | cytosol | 5.1.1.9 | - | -
OXOADLR: 2 Oxoadipatelipoamde 2 oxidoreductase decarboxylating and acceptor succinylating | H+ + 2 Oxoadipate + Lipoamide => CO2 + S-Glutaryldihydrolipoamide | cytosol | 1.2.4.2 | WP_007096332.1 | -
GLCOASYNT: Glutaryl CoAdihydrolipoamide S succinyltransferase | CoA + S-Glutaryldihydrolipoamide => Dihydrolipoamide + Glutaryl-CoA | cytosol | 2.3.1.61 | WP_007096331.1 | -